Organism: Deinococcus humi. Proteins placed by automatic annotation (unreviewed entries).

Member: ribonucleoside-diphosphate reductase (EC 1.17.4.1). Genes: HNQ08_002998 (A0A7W8JVB0)
  a 2'-deoxyribonucleoside 5'-diphosphate + [thioredoxin]-disulfide + H2O = a ribonucleoside 5'-diphosphate + [thioredoxin]-dithiol [RHEA:23252]
Other members. Genes: HNQ08_002999 (A0A7W8JV89)

Pathway: DNA replication (genetic information processing) in Deinococcus humi.
